# Naphthalene degradation - Brucella canis ATCC 23365
KEGG pathway bcs00626
Organism: Brucella canis ATCC 23365 (Prokaryotes > Bacteria > Alphaproteobacteria > Brucella)
Derived from the reference map by orthology, which does not show that the pathway is active here.
Class: Metabolism > Xenobiotics biodegradation and metabolism

[Reactions]
1-Hydroxymethylnaphthalene => 1-Naphthaldehyde. 1-Hydroxymethylnaphthalene + NAD+ <=> 1-Naphthaldehyde + NADH + H+ (R06917, EC 1.1.1.1). Catalysed by S-(hydroxymethyl)glutathione dehydrogenase / alcohol dehydrogenase: BCAN_A0133; alcohol dehydrogenase, propanol-preferring: adhT (BCAN_A0207), BCAN_A1076.
(2-Naphthyl)methanol => 2-Naphthaldehyde. (2-Naphthyl)methanol + NAD+ <=> 2-Naphthaldehyde + NADH + H+ (R06927, EC 1.1.1.1). Catalysed by S-(hydroxymethyl)glutathione dehydrogenase / alcohol dehydrogenase: BCAN_A0133; alcohol dehydrogenase, propanol-preferring: adhT, BCAN_A1076.
